Pentose phosphate pathway in Vespula germanica

Class: Carbohydrate degradation. Proteins placed by automatic annotation (unreviewed entries).

Sub-pathway: D-glyceraldehyde 3-phosphate and beta-D-fructose 6-phosphate from D-ribose 5-phosphate and D-xylulose 5-phosphate (non-oxidative stage)
Step 2 of 3: transaldolase (EC 2.2.1.2). Genes: HZH68_010183 (A0A834N383)
  D-sedoheptulose 7-phosphate + D-glyceraldehyde 3-phosphate = D-erythrose 4-phosphate + beta-D-fructose 6-phosphate [RHEA:17053]

Sub-pathway: D-ribulose 5-phosphate from D-glucose 6-phosphate (oxidative stage)
Step 1 of 3: glucose-6-phosphate dehydrogenase (NADP(+)) (EC 1.1.1.49); glucose-6-phosphate dehydrogenase [NAD(P)(+)] (EC 1.1.1.363). Genes: HZH68_010930 (A0A834JYT6)
  D-glucose 6-phosphate + NADP(+) = 6-phospho-D-glucono-1,5-lactone + NADPH + H(+) [RHEA:15841]
Step 2 of 3: 6-phosphogluconolactonase (EC 3.1.1.31). Genes: HZH68_014748 (A0A834J8N9)
  6-phospho-D-glucono-1,5-lactone + H2O = 6-phospho-D-gluconate + H(+) [RHEA:12556]
Step 3 of 3: phosphogluconate dehydrogenase (NADP(+)-dependent, decarboxylating) (EC 1.1.1.44). Genes: HZH68_004950 (A0A834NJX3)
  6-phospho-D-gluconate + NADP(+) = D-ribulose 5-phosphate + CO2 + NADPH [RHEA:10116]

Not placed at a step:
Other members. Genes: HZH68_001841 (A0A834KWR7)
